Alternate Carbon Metabolism in Caldanaerobius fijiensis DSM 17918
Subsystem of EMBL GEMs Caldanaerobius fijiensis DSM 17918, a genome-scale metabolic model of Caldanaerobius fijiensis DSM 17918. It holds 75 reactions and 79 genes.
The model file names no subsystems; reactions are grouped by the subsystem or pathway that their identifiers have in BiGG, VMH, KEGG or MetaCyc, so a group may be only a fragment of its pathway.

- N-Acetylneuraminate -> N-Acetyl-D-mannosamine + Pyruvate in the cytosol. N-Acetylneuraminate lyase (EC 4.1.3.3), no gene assigned.
- N-Acetyl-D-mannosamine + ATP -> N-Acetyl-D-mannosamine 6-phosphate + ADP + H+ in the cytosol. N-acetyl-D-mannosamine kinase (EC 2.7.1.60), encoded by WP_073344227.1.
- N-Acetyl-D-mannosamine 6-phosphate <-> N-Acetyl-D-glucosamine 6-phosphate in the cytosol. N-acetylmannosamine 6-phosphate epimerase (EC 5.1.3.9), encoded by WP_073341485.1.
- N-Acetyl-D-glucosamine 6-phosphate + H2O -> Acetate + D-Glucosamine 6-phosphate in the cytosol. N-acetylglucosamine-6-phosphate deacetylase (EC 3.5.1.25), encoded by WP_073345673.1.
- D-Glucosamine 6-phosphate + H2O -> D-Fructose 6-phosphate + Ammonium in the cytosol. Glucosamine-6-phosphate deaminase (EC 3.5.99.6), encoded by WP_073342177.1 or WP_073344254.1.
- D-Fructose 6-phosphate + H2O -> D-Fructose + Phosphate in the cytosol. D-fructose 6-phosphate phosphatase, encoded by WP_073341785.1.
- ATP + D-Fructose -> ADP + D-Fructose 6-phosphate + H+ in the cytosol. Hexokinase (D-fructose:ATP) (EC 2.7.1.4), encoded by WP_073341133.1.
- D-Mannose 6-phosphate <-> D-Fructose 6-phosphate in the cytosol. Mannose-6-phosphate isomerase (EC 5.3.1.8), encoded by WP_073341699.1 or WP_084110955.1.
- Methylisocitrate <-> Pyruvate + Succinate in the cytosol. Methylisocitrate lyase (EC 4.1.3.30), no gene assigned.
- Adenosine + H2O -> Adenine + D-Ribose in the cytosol. Adenosine hydrolase (EC 3.2.2.8), encoded by WP_073343273.1.
- ATP + D-Ribose -> ADP + H+ + Alpha-D-Ribose 5-phosphate in the cytosol. Ribokinase (EC 2.7.1.15), encoded by WP_073343597.1 or WP_073344836.1.
- H2O + Alpha-D-Ribose 5-phosphate -> Phosphate + D-Ribose in the cytosol. Ribose 5-phosphate phosphatase, encoded by WP_073341785.1.
- D-Glyceraldehyde + H+ + NADH <-> Glycerol + NAD+ in the cytosol. Alcohol dehydrogenase (glycerol) (EC 1.1.1.72), encoded by WP_073343196.1 and WP_073345528.1.
- ATP + Glycerol -> ADP + Glycerol 3-phosphate + H+ in the cytosol. Glycerol kinase (EC 2.7.1.30), encoded by WP_073343712.1.
- Glycerol 3-phosphate + H2O -> Glycerol + Phosphate in the cytosol. Glycerol-3-phosphatase (EC 3.1.3.21), encoded by WP_073341785.1.
- NAD+ + Butanol <-> Butanal + H+ + NADH in the cytosol. Alcohol dehydrogenase (butanol) (EC 1.1.1, 1.1.1.-), encoded by WP_073341916.1.
- D Arabinose <-> D-Ribulose in the cytosol. L-fucose isomerase (EC 5.3.1.3), encoded by WP_073342778.1 or WP_073345521.1.
- L-Arabinose <-> L-Ribulose in the cytosol. L-arabinose isomerase (EC 5.3.1.4), encoded by WP_073345487.1.
- ATP + L-Ribulose -> ADP + H+ + L-Ribulose 5-phosphate in the cytosol. L-ribulokinase (L-ribulose) (EC 2.7.1.16), encoded by WP_073345490.1 or WP_073345523.1.
- L-Ribulose 5-phosphate <-> D-Xylulose 5-phosphate in the cytosol. L-ribulose-phosphate 4-epimerase (EC 5.1.3.4), encoded by WP_073345629.1.
- H2O + 6pgg c -> D-Glucose 6-phosphate + D-Glucose in the cytosol. 6-phospho-beta-glucosidase, encoded by WP_073345344.1.
- D-Glucose 1-phosphate <-> D-Glucose 6-phosphate in the cytosol. Phosphoglucomutase (EC 5.4.2.5), encoded by WP_073345244.1.
- H2O + Cyclic diguanosine monophosphate -> H+ + 5-Phosphoguanylyl(3->5)guanosine in the cytosol. 3,5-cyclic-nucleotide phosphodiesterase, encoded by WP_073341199.1 or WP_073342243.1 or WP_073342622.1 or WP_073344158.1 or WP_073345536.1 or WP_073346285.1 or WP_073346498.1 or WP_073346561.1.
- Cytidine + H2O -> Cytosine + D-Ribose in the cytosol. Cytidine hydrolase (EC 3.2.2.8), encoded by WP_073343273.1.
- 2-Dehydro-3-deoxy-D-gluconate + ATP -> 2-Dehydro-3-deoxy-D-gluconate 6-phosphate + ADP + H+ in the cytosol. 2-dehydro-3-deoxygluconokinase (EC 2.7.1.45), encoded by WP_073341965.1.
- ATP + Deoxyribose -> 2-Deoxy-D-ribose 5-phosphate + ADP + H+ in the cytosol. Deoxyribokinase (EC 2.7.1.15), encoded by WP_073344836.1.
- 2-Deoxy-D-ribose 5-phosphate -> Acetaldehyde + Glyceraldehyde 3-phosphate in the cytosol. Deoxyribose-phosphate aldolase (EC 4.1.2.4), no gene assigned.
- D-Tagatose 1,6-biphosphate <-> Dihydroxyacetone phosphate + Glyceraldehyde 3-phosphate in the cytosol. Tagatose-bisphosphate aldolase (EC 4.1.2.40), no gene assigned.
- L-Fuculose 1-phosphate <-> Dihydroxyacetone phosphate + L-Lactaldehyde in the cytosol. L-fuculose 1-phosphate aldolase (EC 4.1.2.17), encoded by WP_073341569.1.
- L-Rhamnulose 1-phosphate <-> Dihydroxyacetone phosphate + L-Lactaldehyde in the cytosol. Rhamnulose-1-phosphate aldolase (EC 4.1.2.19), no gene assigned.
- H+ + L-Lactaldehyde + NADH <-> (S)-Propane-1,2-diol + NAD+ in the cytosol. Lacaldehyde reductase (S-propane-1,2-diol forming) (EC 1.1.1.77), encoded by WP_073345528.1.
- (S)-Propane-1,2-diol -> H2O + Propanal in the cytosol. Propanediol dehydratase (EC 4.2.1.28), encoded by WP_073341474.1 and WP_073341475.1 and WP_073341476.1.
- L-Fucose <-> L-fuculose in the cytosol. L-fucose isomerase (EC 5.3.1.3), encoded by WP_073345521.1 or WP_073345619.1.
- ATP + L-fuculose -> ADP + L-Fuculose 1-phosphate + H+ in the cytosol. L-fuculokinase (EC 2.7.1.51), no gene assigned.
- H2O + Sucrose 6-phosphate -> D-Fructose + D-Glucose 6-phosphate in the cytosol. Beta-fructofuranosidase (EC 3.2.1.26), encoded by WP_073343836.1.
- H2O + Melibiose -> D-Galactose + D-Glucose in the cytosol. A-galactosidase (melibiose) (EC 3.2.1.22), encoded by WP_073341579.1 or WP_073342541.1 or WP_073343408.1 or WP_073345622.1 or WP_084111356.1.
- ATP + D-Galactose <-> ADP + Alpha-D-Galactose 1-phosphate + H+ in the cytosol. Galactokinase (EC 2.7.1.6), encoded by WP_073346132.1.
- Galactitol 1-phosphate + NAD+ <-> H+ + NADH + D-Tagatose 6-phosphate in the cytosol. Galactitol-1-phosphate dehydrogenase (EC 1.1.1.251, 1.1.1.), encoded by WP_073341269.1 or WP_073345526.1.
- ATP + D-Tagatose 6-phosphate -> ADP + H+ + D-Tagatose 1,6-biphosphate in the cytosol. Phosphofructokinase (EC 2.7.1.56), encoded by WP_073344149.1 or WP_073345604.1.
- ATP + D-Gluconate -> 6-Phospho-D-gluconate + ADP + H+ in the cytosol. Gluconokinase (EC 2.7.1.12), encoded by WP_073346546.1.
- D-Glucuronate <-> D-Fructuronate in the cytosol. Glucuronate isomerase (D-glucuronate) (EC 5.3.1.12), encoded by WP_073343512.1.
- D-Galacturonate <-> D-Tagaturonate in the cytosol. Glucuronate isomerase (D-galacturonate) (EC 5.3.1.12), encoded by WP_073343512.1.
- H+ + Hydroxypyruvate + NADH -> (R)-Glycerate + NAD+ in the cytosol. Hydroxypyruvate reductase (NADH) (EC 1.1.1.81), encoded by WP_073341529.1 or WP_073341828.1.
- Myo-Inositol + NADP+ <-> H+ + NADPH + 2-Inosose in the cytosol. Ketoinositol reductase, encoded by WP_073341838.1 or WP_073344095.1.
- H2O + Lactose -> D-Galactose + D-Glucose in the cytosol. B-galactosidase (EC 3.2.1.23), encoded by WP_073345485.1 or WP_073345666.1 or WP_073346273.1.
- D-Malate + NAD+ -> CO2 + NADH + Pyruvate in the cytosol. Malate decarboxylating oxidoreductase (decarboxylating) (EC 1.1.1.83), encoded by WP_073341244.1.
- H2O + Maltoheptaose -> D-Glucose + Maltohexaose in the cytosol. Maltodextrin glucosidase (maltoheptaose) (EC 3.2.1.20), encoded by WP_073343408.1 or WP_073343515.1.
- H2O + Maltohexaose -> D-Glucose + Maltopentaose in the cytosol. Maltodextrin glucosidase (maltohexaose) (EC 3.2.1.20), encoded by WP_073343408.1 or WP_073343515.1.
- H2O + Maltopentaose -> D-Glucose + Maltotetraose in the cytosol. Maltodextrin glucosidase (maltopentaose) (EC 3.2.1.74), encoded by WP_073343408.1 or WP_073343515.1.
- Maltose + Maltotetraose -> D-Glucose + Maltopentaose in the cytosol. Amylomaltase (maltotetraose) (EC 2.4.1.25), no gene assigned.
- H2O + Maltotetraose -> D-Glucose + Maltotriose in the cytosol. Maltodextrin glucosidase (maltotetraose), encoded by WP_073343408.1 or WP_073343515.1.
- H2O + Maltotriose -> D-Glucose + Maltose in the cytosol. Maltodextrin glucosidase (maltotriose) (EC 3.2.1.20), encoded by WP_073343408.1 or WP_073343515.1.
- H+ + (S)-Methylmalonyl-CoA -> CO2 + Propanoyl-CoA in the cytosol. Methylmalonyl-CoA decarboxylase (EC 4.1.1.9), no gene assigned.
- H2O + Oxaloacetate + Propanoyl-CoA -> 2-Methylcitrate + CoA + H+ in the cytosol. 2-methylcitrate synthase (EC 2.3.3.5), encoded by WP_073341754.1.
- 2-Oxobutanoate + CoA + Ferredoxin (oxidized form 4:2) <-> CO2 + H+ + Propanoyl-CoA + Ferredoxin (reduced form 4:2) in the cytosol. Pyruvate synthase, encoded by WP_073341777.1 and WP_073341779.1 and WP_073341781.1 and WP_073341782.1.
- 4-Methyl-2-oxopentanoate + CoA + Ferredoxin (oxidized form 4:2) <-> CO2 + H+ + Isovaleryl-CoA + Ferredoxin (reduced form 4:2) in the cytosol. 4-methyl-2-oxopentaoate dehydrogenase (ferredoxin), encoded by WP_073341777.1 and WP_073341779.1 and WP_073341781.1 and WP_073341782.1.
- 3-Methyl-2-oxobutanoate + CoA + Ferredoxin (oxidized form 4:2) <-> CO2 + H+ + Isobutyryl-CoA + Ferredoxin (reduced form 4:2) in the cytosol. 3-methyl-2-oxobutanoate dehydrogenase (ferredoxin), encoded by WP_073341777.1 and WP_073341779.1 and WP_073341781.1 and WP_073341782.1.
- (S)-3-Methyl-2-oxopentanoate + CoA + Ferredoxin (oxidized form 4:2) <-> CO2 + H+ + 2-Methylbutanoyl-CoA + Ferredoxin (reduced form 4:2) in the cytosol. 3-methyl-2-oxopentanoate dehydrogenase (ferredoxin), encoded by WP_073341777.1 and WP_073341779.1 and WP_073341781.1 and WP_073341782.1.
- Phosphate + Propanoyl-CoA -> CoA + Propanoyl phosphate in the cytosol. Phosphate acetyltransferase (EC 2.3.1.8), encoded by WP_073343481.1.
- ADP + Propanoyl phosphate <-> ATP + Propionate (n-C3:0) in the cytosol. Propionate kinase (EC 2.7.2.15), encoded by WP_073343484.1.
- ATP + CoA + Propionate (n-C3:0) -> ADP + Phosphate + Propanoyl-CoA in the cytosol. Acetate-CoA ligase (ADP-forming) (EC 6.2.1.13), no gene assigned.
- 2-Oxobutanoate + CoA -> Formate + Propanoyl-CoA in the cytosol. 2-Oxobutanoate formate lyase (EC 2.3.1.54), encoded by WP_073343623.1 and WP_073346455.1.
- ATP + CoA + Phenylacetic acid -> AMP + Phenylacetyl-CoA + Diphosphate in the cytosol. Phenylacetate-CoA ligase (EC 6.2.1.30), encoded by WP_073341255.1.
- D-Mannose 1-phosphate <-> D-Mannose 6-phosphate in the cytosol. Phosphomannomutase (EC 5.4.2.8), encoded by WP_073341699.1 or WP_073341931.1.
- H2O + D-Mannose 6-phosphate -> D-Mannose + Phosphate in the cytosol. Mannose 6-phosphate phosphatase, encoded by WP_073341785.1.
- ATP + D-Mannose -> ADP + H+ + D-Mannose 6-phosphate in the cytosol. Hexokinase (D-mannose:ATP) (EC 2.7.1.7), no gene assigned.
- L-Rhamnose <-> L-Rhamnulose in the cytosol. L-rhamnose isomerase (EC 5.3.1.14), encoded by WP_073342189.1.
- ATP + L-Rhamnulose -> ADP + H+ + L-Rhamnulose 1-phosphate in the cytosol. Rhamnulokinase (EC 2.7.1.5), encoded by WP_073342187.1.
- H2O + Sucrose -> D-Fructose + D-Glucose in the cytosol. Sucrose hydrolyzing enzyme (EC 3.2.1.48), encoded by WP_073343836.1 or WP_073345344.1.
- UDPglucose <-> UDPgalactose in the cytosol. UDPglucose 4-epimerase (EC 5.1.3.2), encoded by WP_073341640.1 or WP_073343127.1 or WP_073344677.1 or WP_073344967.1.
- H2O + Uridine -> D-Ribose + Uracil in the cytosol. Uridine hydrolase (EC 3.2.2.3), encoded by WP_073343273.1.
- D-Xylose <-> D-Xylulose in the cytosol. Xylose isomerase (EC 5.3.1.5), no gene assigned.
- ATP + D-Xylulose -> ADP + H+ + D-Xylulose 5-phosphate in the cytosol. Xylulokinase (EC 2.7.1.17), encoded by WP_073344411.1.
- ATP + L-Xylulose -> ADP + H+ + L-Xylulose 5-phosphate in the cytosol. L-xylulokinase (EC 2.7.1.53), no gene assigned.
- L-Xylulose 5-phosphate -> L-Ribulose 5-phosphate in the cytosol. L-xylulose 5-phosphate 3-epimerase (EC 5.1.3.22), encoded by WP_073344101.1.